# Inositol phosphate metabolism - Infirmifilum uzonense
KEGG pathway thf00562
Organism: Infirmifilum uzonense (Prokaryotes > Archaea > Thermoproteota > Infirmifilum)
Projected from a reference pathway through KEGG orthologs, so not all of it need apply to this organism.
Class: Metabolism > Carbohydrate metabolism

## Reactions
- 1D-myo-Inositol 3-phosphate => myo-Inositol. 1D-myo-Inositol 3-phosphate + H2O <=> myo-Inositol + Orthophosphate (R01187, EC 3.1.3.25). Catalysed by myo-inositol-1(or 4)-monophosphatase: MA03_00505.
- Inositol 1-phosphate => myo-Inositol. Inositol 1-phosphate + H2O <=> myo-Inositol + Orthophosphate (R01185, EC 3.1.3.25). Catalysed by myo-inositol-1(or 4)-monophosphatase: MA03_00505.
- Glycerone phosphate => D-Glyceraldehyde 3-phosphate. D-Glyceraldehyde 3-phosphate <=> Glycerone phosphate (R01015, EC 5.3.1.1). Catalysed by triosephosphate isomerase (TIM): MA03_05265.
- myo-Inositol 4-phosphate => myo-Inositol. myo-Inositol 4-phosphate + H2O <=> myo-Inositol + Orthophosphate (R01186, EC 3.1.3.25). Catalysed by myo-inositol-1(or 4)-monophosphatase: MA03_00505.
- D-Glucose 6-phosphate <=> 1D-myo-Inositol 3-phosphate (R07324, EC 5.5.1.4). Catalysed by myo-inositol-1-phosphate synthase: MA03_03645.
